EMBL GEMs Mycobacterium aurum: Transport, Outer Membrane
Organism: Mycobacterium aurum
12 reactions and 2 genes.
The model file names no subsystems; reactions are grouped by the subsystem or pathway that their identifiers have in BiGG, VMH, KEGG or MetaCyc, so a group may be only a fragment of its pathway.

- 3-Methylbutanoic acid [extracellular space] <-> 3-Methylbutanoic acid [periplasm]. 3-methylbutanoic acid transport via diffusion (extracellular to periplasm), encoded by WP_087027095.1.
- Arsenate [extracellular space] <-> Arsenate [periplasm]. Arsenate transporter (extracellular to periplasm), encoded by WP_087027095.1.
- Benzyl alcohol [periplasm] <-> Benzyl alcohol [extracellular space]. Benzyl alcohol transport via diffusion (extraorganism to periplasm), encoded by WP_087027095.1.
- Benzoate [extracellular space] <-> Benzoate [periplasm]. Benzoate transport via diffusion (extracellular to periplasm), encoded by WP_087027095.1.
- Dodecanoate (n-C12:0) [extracellular space] -> Dodecanoate (n-C12:0) [periplasm]. Fatty acid (dodecanoate) transport via facilitated irreversible diffusion (extracellular to periplasm), no gene assigned.
- Guanine [extracellular space] <-> Guanine [periplasm]. Guanine transport via diffusion (extracellular to periplasm), encoded by WP_087027095.1.
- Hexadecenoate (n-C16:1) [extracellular space] -> Hexadecenoate (n-C16:1) [periplasm]. Hexadecenoate transport via facilitated irreversible diffusion (extracellular to periplasm), no gene assigned.
- 4-Hydroxyphenylacetate [extracellular space] <-> 4-Hydroxyphenylacetate [periplasm]. 4-hydroxyphenylacetate transport via diffusion (extracellular to periplasm), encoded by WP_087024996.1.
- Octadecenoate (n-C18:1) [extracellular space] -> Octadecenoate (n-C18:1) [periplasm]. Octadecenoate (n-C18:1) transport via facilitated irreversible diffusion (extracellular to periplasm), no gene assigned.
- Oxalate [extracellular space] <-> Oxalate [periplasm]. Oxalate:Formate antiporter (extracellular to periplasm), encoded by WP_087027095.1.
- Protoheme [periplasm] -> Protoheme [extracellular space]. Protoheme transport irreversible out via diffusion (periplasm to extracellular), no gene assigned.
- Toluene [extracellular space] <-> Toluene [periplasm]. Toluene  outer membrane porin transport, encoded by WP_087027095.1.